Organism: Obesumbacterium proteus DSM 2777, genome GCF_001586165.1 (Gammaproteobacteria); 8 of 21 orthologous groups of one pathway present.

- SUI1, Translation initiation factor 1 (eIF-1/SUI1) (COG0023): DSM2777_RS14795 (WP_046457457.1, 108 aa)
- TufA, Translation elongation factor EF-Tu, a GTPase (COG0050): DSM2777_RS05125 (WP_061553342.1, 394 aa)
- InfC, Translation initiation factor IF-3 (COG0290): DSM2777_RS16905 (WP_071889932.1, 180 aa)
- FusA, Translation elongation factor EF-G, a GTPase (COG0480): DSM2777_RS05120 (WP_046460033.1, 704 aa)
- InfB, Translation initiation factor IF-2, a GTPase (COG0532): DSM2777_RS22845 (WP_061555228.1, 900 aa)
- PrfB, Protein chain release factor PrfB (COG1186): DSM2777_RS07910 (WP_046458966.1, 138 aa)
- SelB, Selenocysteine-specific translation elongation factor SelB (COG3276): DSM2777_RS05775 (WP_061553393.1, 622 aa)
- PrfC, Peptide chain release factor RF-3 (COG4108): DSM2777_RS22090 (WP_046459851.1, 529 aa)
Not found in this genome: Pth (COG0193), PrfA (COG0216), Efp (COG0231), Tsf (COG0264), InfA (COG0361), SUI2 (COG1093), GCD2 (COG1184), eRF1 (COG1503), GCD7 (COG1601), TIF6 (COG1976), EFB1 (COG2092), TEF1 (COG5256), GCD11 (COG5257)

Pathway or system: Translation factors.
